A KEGG organism pathway
Organism: Campylobacter insulaenigrae (Prokaryotes > Bacteria > Campylobacterota > Campylobacter)
Genes are placed on KEGG's reference pathway by orthology. The organism may not use every step.

[Reactions]
  L-Methionine => S-Adenosyl-L-methionine. Orthophosphate + Diphosphate + S-Adenosyl-L-methionine <=> ATP + L-Methionine + H2O (R00177, EC 2.5.1.6). Catalysed by S-adenosylmethionine synthetase: metK (CINS_1015).
  3-Dehydroshikimate => 3,5-Dehydroshikimate. 3-Dehydroshikimate + NADP+ <=> 3,5-Dehydroshikimate + NADPH + H+ (R12885, EC 1.1.1.25). Catalysed by shikimate dehydrogenase: aroE (CINS_0558).

Name of this pathway: Biosynthesis of various plant secondary metabolites - Campylobacter insulaenigrae
KEGG pathway cis00999
Class: Metabolism > Biosynthesis of other secondary metabolites
